IMP biosynthesis via salvage pathway in Bugula neritina

Class: Purine metabolism. Proteins placed by automatic annotation (unreviewed entries).

Sub-pathway: IMP from hypoxanthine
Step 1 of 1: hypoxanthine phosphoribosyltransferase (EC 2.4.2.8). Genes: EB796_017859 (A0A7J7JDZ4)
  IMP + diphosphate = hypoxanthine + 5-phospho-alpha-D-ribose 1-diphosphate [RHEA:17973]
